Pathway: Folate biosynthesis - Hymenobacter swuensis
KEGG pathway hsw00790
Organism: Hymenobacter swuensis (Prokaryotes > Bacteria > Bacteroidota > Hymenobacter)
The steps and any description are KEGG's general ones. This genome's genes are matched to them by orthology.
Class: Metabolism > Metabolism of cofactors and vitamins

Tetrahydrofolate biosynthesis, GTP => THF (module M00126, complete in this genome):
1. GTP => Formamidopyrimidine nucleoside triphosphate. GTP + H2O <=> Formamidopyrimidine nucleoside triphosphate (R00428, EC 3.5.4.16). Catalysed by GTP cyclohydrolase IA: Hsw_3243.
2. Formamidopyrimidine nucleoside triphosphate => 2,5-Diaminopyrimidine nucleoside triphosphate. Formamidopyrimidine nucleoside triphosphate + H2O <=> 2,5-Diaminopyrimidine nucleoside triphosphate + Formate (R05046, EC 3.5.4.16). Catalysed by GTP cyclohydrolase IA: Hsw_3243.
3. 2,5-Diaminopyrimidine nucleoside triphosphate <=> 2,5-Diamino-6-(5'-triphosphoryl-3',4'-trihydroxy-2'-oxopentyl)-amino-4-oxopyrimidine (R05048, EC 3.5.4.16). Catalysed by GTP cyclohydrolase IA: Hsw_3243.
4. 2,5-Diamino-6-(5'-triphosphoryl-3',4'-trihydroxy-2'-oxopentyl)-amino-4-oxopyrimidine => 7,8-Dihydroneopterin 3'-triphosphate. 7,8-Dihydroneopterin 3'-triphosphate + H2O <=> 2,5-Diamino-6-(5'-triphosphoryl-3',4'-trihydroxy-2'-oxopentyl)-amino-4-oxopyrimidine (R04639, EC 3.5.4.16). Catalysed by GTP cyclohydrolase IA: Hsw_3243.
5. 7,8-Dihydroneopterin 3'-triphosphate => Dihydroneopterin phosphate. Reaction R04638. No gene is listed for this step.
6. Dihydroneopterin phosphate => 7,8-Dihydroneopterin. Reaction R04621. No gene is listed for this step.
* Alternative to steps 5-6: 7,8-Dihydroneopterin 3'-triphosphate => 7,8-Dihydroneopterin. 7,8-Dihydroneopterin 3'-triphosphate + 3 H2O <=> 7,8-Dihydroneopterin + 3 Orthophosphate (R04620, EC 3.1.3.1). Catalysed by alkaline phosphatase D: Hsw_1352, Hsw_1038.
7. 7,8-Dihydroneopterin => 6-(Hydroxymethyl)-7,8-dihydropterin. 7,8-Dihydroneopterin <=> Glycolaldehyde + 6-(Hydroxymethyl)-7,8-dihydropterin (R03504, EC 4.1.2.25). Catalysed by 7,8-dihydroneopterin aldolase/epimerase/oxygenase: Hsw_3217.
8. 6-(Hydroxymethyl)-7,8-dihydropterin => 6-Hydroxymethyl-7,8-dihydropterin diphosphate. ATP + 6-(Hydroxymethyl)-7,8-dihydropterin <=> AMP + 6-Hydroxymethyl-7,8-dihydropterin diphosphate (R03503, EC 2.7.6.3). Catalysed by 2-amino-4-hydroxy-6-hydroxymethyldihydropteridine diphosphokinase: Hsw_1195.
9. From the product of step 7: 6-(Hydroxymethyl)-7,8-dihydropterin => Dihydropteroate. 6-(Hydroxymethyl)-7,8-dihydropterin + 4-Aminobenzoate <=> Dihydropteroate + H2O (R03066, EC 2.5.1.15). Catalysed by dihydropteroate synthase: Hsw_3950.
10. From the product of step 8: 6-Hydroxymethyl-7,8-dihydropterin diphosphate => Dihydropteroate. 6-Hydroxymethyl-7,8-dihydropterin diphosphate + 4-Aminobenzoate <=> Diphosphate + Dihydropteroate (R03067, EC 2.5.1.15). Catalysed by dihydropteroate synthase: Hsw_3950.
11. Dihydropteroate => Dihydrofolate. ATP + Dihydropteroate + L-Glutamate <=> ADP + Orthophosphate + Dihydrofolate (R02237, EC 6.3.2.12, 6.3.2.17). Catalysed by dihydrofolate synthase / folylpolyglutamate synthase: Hsw_2163.
12. Dihydrofolate <=> Tetrahydrofolate. Tetrahydrofolate + NAD+ <=> Dihydrofolate + NADH + H+ (R00936, EC 1.5.1.3). Catalysed by dihydrofolate reductase: Hsw_1295. Alternatively: Tetrahydrofolate + NADP+ <=> Dihydrofolate + NADPH + H+ (R00939, EC 1.5.1.3). Catalysed by dihydrofolate reductase: Hsw_1295.

PreQ1 biosynthesis, GTP => 7-Aminomethyl-7-deazaguanine (module M00988, partly present):
1. GTP => Formamidopyrimidine nucleoside triphosphate. Reaction R00428 (Hsw_3243), as in step 1 of module M00126.
2. Formamidopyrimidine nucleoside triphosphate => 2,5-Diaminopyrimidine nucleoside triphosphate. Reaction R05046 (Hsw_3243), as in step 2 of module M00126.
3. 2,5-Diaminopyrimidine nucleoside triphosphate => 2,5-Diamino-6-(5'-triphosphoryl-3',4'-trihydroxy-2'-oxopentyl)-amino-4-oxopyrimidine. Reaction R05048 (Hsw_3243), as in step 3 of module M00126.
4. 2,5-Diamino-6-(5'-triphosphoryl-3',4'-trihydroxy-2'-oxopentyl)-amino-4-oxopyrimidine => 7,8-Dihydroneopterin 3'-triphosphate. Reaction R04639 (Hsw_3243), as in step 4 of module M00126.
5. 7,8-Dihydroneopterin 3'-triphosphate => 6-Carboxy-5,6,7,8-tetrahydropterin. 7,8-Dihydroneopterin 3'-triphosphate + H2O <=> 6-Carboxy-5,6,7,8-tetrahydropterin + Acetaldehyde + Triphosphate (R09959, EC 4.1.2.50). Catalysed by 6-pyruvoyltetrahydropterin/6-carboxytetrahydropterin synthase: Hsw_3037, Hsw_3242.
6. 6-Carboxy-5,6,7,8-tetrahydropterin => 7-Carboxy-7-carbaguanine. 6-Carboxy-5,6,7,8-tetrahydropterin <=> 7-Carboxy-7-carbaguanine + Ammonia (R10002, EC 4.3.99.3). Catalysed by 7-carboxy-7-deazaguanine synthase: Hsw_2050.
7. 7-Carboxy-7-carbaguanine => 7-Cyano-7-carbaguanine. Reaction R09978. No gene is listed for this step.
8. 7-Cyano-7-carbaguanine => 7-Aminomethyl-7-carbaguanine. Reaction R07605. No gene is listed for this step.

Molybdenum cofactor biosynthesis, GTP => molybdenum cofactor (module M00880, partly present):
1. GTP => (8S)-3',8-Cyclo-7,8-dihydroguanosine 5'-triphosphate. GTP + S-Adenosyl-L-methionine + Reduced acceptor <=> (8S)-3',8-Cyclo-7,8-dihydroguanosine 5'-triphosphate + 5'-Deoxyadenosine + L-Methionine + Acceptor (R09394, EC 4.1.99.22). Catalysed by GTP 3',8-cyclase: Hsw_4054.
2. (8S)-3',8-Cyclo-7,8-dihydroguanosine 5'-triphosphate => Precursor Z. (8S)-3',8-Cyclo-7,8-dihydroguanosine 5'-triphosphate + H2O <=> Precursor Z + Diphosphate (R11372, EC 4.6.1.17). Catalysed by cyclic pyranopterin monophosphate synthase: Hsw_4050.
3. Precursor Z => Molybdopterin. Precursor Z + 2 Thiocarboxy-[sulfur-carrier protein] <=> Molybdopterin + 2 Sulfur-carrier protein (R09395, EC 2.8.1.12). Catalysed by molybdopterin synthase catalytic subunit: Hsw_4052.
4. Molybdopterin => Adenylated molybdopterin. Reaction R09726. No gene is listed for this step.
5. Adenylated molybdopterin => Molybdoenzyme molybdenum cofactor. Adenylated molybdopterin + Molybdate <=> Molybdoenzyme molybdenum cofactor + AMP + H2O (R09735, EC 2.10.1.1). Catalysed by molybdopterin molybdotransferase: Hsw_4049.

Further reactions:
* GTP => 2,5-Diamino-6-(5-phospho-D-ribosylamino)pyrimidin-4(3H)-one. GTP + 4 H2O <=> Formate + 2,5-Diamino-6-(5-phospho-D-ribosylamino)pyrimidin-4(3H)-one + 2 Orthophosphate (R00425, EC 3.5.4.25). Catalysed by 3,4-dihydroxy 2-butanone 4-phosphate synthase / GTP cyclohydrolase II: Hsw_1970.
* 7,8-Dihydroneopterin 3'-triphosphate => 6-Pyruvoyltetrahydropterin. 7,8-Dihydroneopterin 3'-triphosphate <=> 6-Pyruvoyltetrahydropterin + Triphosphate (R04286, EC 4.2.3.12). Catalysed by 6-pyruvoyltetrahydropterin/6-carboxytetrahydropterin synthase: Hsw_3037, Hsw_3242.
* 7,8-Dihydroneopterin => 7,8-Dihydroxanthopterin. 7,8-Dihydroneopterin + Oxygen <=> 7,8-Dihydroxanthopterin + Formate + Glycolaldehyde (R11037, EC 1.13.11.81). Catalysed by 7,8-dihydroneopterin aldolase/epimerase/oxygenase: Hsw_3217.
* 7,8-Dihydroneopterin <=> 7,8-Dihydromonapterin (R11073, EC 5.1.99.8). Catalysed by 7,8-dihydroneopterin aldolase/epimerase/oxygenase: Hsw_3217.
* Dihydrofolate <=> Folate. Dihydrofolate + NAD+ <=> Folate + NADH + H+ (R02235, EC 1.5.1.3). Catalysed by dihydrofolate reductase: Hsw_1295.
* Folate => Tetrahydrofolate. Tetrahydrofolate + 2 NAD+ <=> Folate + 2 NADH + 2 H+ (R00937, EC 1.5.1.3). Catalysed by dihydrofolate reductase: Hsw_1295.
* Tetrahydrofolate <=> THF-L-glutamate. ATP + Tetrahydrofolate + L-Glutamate <=> ADP + Orthophosphate + THF-L-glutamate (R00942, EC 6.3.2.17). Catalysed by dihydrofolate synthase / folylpolyglutamate synthase: Hsw_2163.
* Folate => Tetrahydrofolate. Tetrahydrofolate + 2 NADP+ <=> Folate + 2 NADPH + 2 H+ (R00940, EC 1.5.1.3). Catalysed by dihydrofolate reductase: Hsw_1295.
* Dihydrofolate <=> Folate. Dihydrofolate + NADP+ <=> Folate + NADPH + H+ (R02236, EC 1.5.1.3). Catalysed by dihydrofolate reductase: Hsw_1295.
* Tetrahydrobiopterin => 4a-Hydroxytetrahydrobiopterin. L-Phenylalanine + Tetrahydrobiopterin + Oxygen <=> L-Tyrosine + 4a-Hydroxytetrahydrobiopterin (R07211, EC 1.14.16.1). Catalysed by phenylalanine-4-hydroxylase: Hsw_1516, Hsw_1517.
* 4a-Hydroxytetrahydrobiopterin => Dihydrobiopterin. 4a-Hydroxytetrahydrobiopterin <=> Dihydrobiopterin + H2O (R04734, EC 4.2.1.96). Catalysed by 4a-hydroxytetrahydrobiopterin dehydratase: Hsw_4177.
* 7,8-Dihydrobiopterin => Tetrahydrobiopterin. Tetrahydrobiopterin + NADP+ <=> 7,8-Dihydrobiopterin + NADPH + H+ (R11765, EC 1.5.1.3). Catalysed by dihydrofolate reductase: Hsw_1295.
* Molybdoenzyme molybdenum cofactor => Guanylyl molybdenum cofactor. Molybdoenzyme molybdenum cofactor + GTP <=> Guanylyl molybdenum cofactor + Diphosphate (R11581, EC 2.7.7.77). Catalysed by molybdenum cofactor guanylyltransferase: Hsw_4051.
* Molybdoenzyme molybdenum cofactor => Cytidylyl molybdenum cofactor. Molybdoenzyme molybdenum cofactor + CTP <=> Cytidylyl molybdenum cofactor + Diphosphate (R11582, EC 2.7.7.76). Catalysed by molybdenum cofactor cytidylyltransferase: Hsw_1470.
* Chorismate => 4-Amino-4-deoxychorismate. Chorismate + L-Glutamine <=> 4-Amino-4-deoxychorismate + L-Glutamate (R01716, EC 2.6.1.85). Catalysed by para-aminobenzoate synthetase component I: Hsw_2402.
* 4-Amino-4-deoxychorismate => 4-Aminobenzoate. 4-Amino-4-deoxychorismate <=> 4-Aminobenzoate + Pyruvate (R05553, EC 4.1.3.38). Catalysed by 4-amino-4-deoxychorismate lyase: Hsw_2310.
* THF-polyglutamate <=> THF-polyglutamate. ATP + THF-polyglutamate(n) + L-Glutamate <=> ADP + Orthophosphate + THF-polyglutamate(n+1) (R04241, EC 6.3.2.17). Catalysed by dihydrofolate synthase / folylpolyglutamate synthase: Hsw_2163.

Modules complete in this genome:
* Tetrahydrofolate biosynthesis, GTP => THF (M00126)
